LOC105045791 targets
Elaeis guineensis, PlantRegMap

Product: APETALA2-like protein 3
Method: promoter scan with the factor's binding motif, no further support

Genes with the motif in their promoter (243):
LOC105031947, LOC105032036, LOC105032047, LOC105032170, LOC105032327, LOC105032355, LOC105032567, LOC105032669, LOC105032814, LOC105032824, LOC105033024, LOC105033170, LOC105033184, LOC105033501, LOC105033706, LOC105033830, LOC105033938, LOC105033987, LOC105034151, LOC105034541, LOC105034626, LOC105034693, LOC105034772, LOC105034868, LOC105035472,
LOC105035777, LOC105035956, LOC105035977, LOC105036021, LOC105036037, LOC105036044, LOC105036053, LOC105036255, LOC105036794, LOC105036914, LOC105037011, LOC105037030, LOC105037324, LOC105037625, LOC105038146, LOC105038543, LOC105038593, LOC105038619, LOC105038713, LOC105038826, LOC105039215, LOC105039223, LOC105039266, LOC105039331, LOC105039332,
LOC105039363, LOC105039430, LOC105039437, LOC105039525, LOC105039816, LOC105040005, LOC105040069, LOC105040075, LOC105040130, LOC105040147, LOC105040214, LOC105040487, LOC105040753, LOC105040793, LOC105040804, LOC105040837, LOC105041000, LOC105041031, LOC105041034, LOC105041048, LOC105041088, LOC105041158, LOC105041453, LOC105041524, LOC105041595,
LOC105041607, LOC105041640, LOC105042008, LOC105042009, LOC105042154, LOC105042157, LOC105042179, LOC105042408, LOC105042492, LOC105042530, LOC105042557, LOC105042778, LOC105042784, LOC105042990, LOC105043218, LOC105043227, LOC105043469, LOC105043523, LOC105043546, LOC105043937, LOC105044047, LOC105044086, LOC105044192, LOC105044212, LOC105044271,
LOC105044316, LOC105044455, LOC105044540, LOC105044795, LOC105044842, LOC105044974, LOC105045108, LOC105045278, LOC105045371, LOC105045446, LOC105045456, LOC105045522, LOC105045664, LOC105045692, LOC105045763, LOC105045773, LOC105045817, LOC105045904, LOC105045958, LOC105045962, LOC105046012, LOC105046188, LOC105046212, LOC105046607, LOC105046691,
LOC105046722, LOC105046740, LOC105046810, LOC105047024, LOC105047060, LOC105047170, LOC105047174, LOC105047465, LOC105047695, LOC105047812, LOC105047913, LOC105047995, LOC105048021, LOC105048032, LOC105048033, LOC105048037, LOC105048263, LOC105048302, LOC105048306, LOC105048471, LOC105048519, LOC105048533, LOC105048831, LOC105048883, LOC105048922,
LOC105049017, LOC105049106, LOC105049135, LOC105049253, LOC105049337, LOC105049551, LOC105049639, LOC105049943, LOC105050112, LOC105050486, LOC105050515, LOC105050545, LOC105050688, LOC105050769, LOC105050875, LOC105050951, LOC105051111, LOC105051291, LOC105051525, LOC105051663, LOC105052224, LOC105052247, LOC105052304, LOC105052359, LOC105052387,
LOC105052605, LOC105052992, LOC105053000, LOC105053082, LOC105053239, LOC105053277, LOC105053282, LOC105053308, LOC105053341, LOC105053412, LOC105053893, LOC105054003, LOC105054048, LOC105054090, LOC105054173, LOC105054382, LOC105054420, LOC105054437, LOC105054441, LOC105054495, LOC105054531, LOC105054915, LOC105054974, LOC105055031, LOC105055050,
LOC105055078, LOC105055128, LOC105055739, LOC105056235, LOC105056289, LOC105056364, LOC105056721, LOC105056922, LOC105057039, LOC105057369, LOC105057805, LOC105057979, LOC105058032, LOC105058110, LOC105058415, LOC105058478, LOC105058818, LOC105058997, LOC105059035, LOC105059250, LOC105059364, LOC105059426, LOC105059437, LOC105059446, LOC105059448,
LOC105059640, LOC105059714, LOC105059929, LOC105060270, LOC105060366, LOC105060381, LOC105060582, LOC105060633, LOC105060711, LOC105060720, LOC105060973, LOC105061328, LOC105061338, LOC105061387, LOC105061477, LOC105061542, rpoA, TRNAC-GCA
